Organism: Acinetobacter shaoyimingii. Proteins placed by automatic annotation (unreviewed entries).

Sub-pathway: malonyl-CoA from acetyl-CoA
Step 1 of 1: biotin carboxylase (EC 6.3.4.14). Genes: accC (G8E00_08360, A0A6G8RVR3)
  N(6)-biotinyl-L-lysyl-[protein] + hydrogencarbonate + ATP = N(6)-carboxybiotinyl-L-lysyl-[protein] + ADP + phosphate + H(+) [RHEA:13501]
Step 1 of 1: acetyl-CoA carboxytransferase (EC 2.1.3.15). Genes: accA (G8E00_03330, A0A6G8RT46), accD (G8E00_03690, A0A6G8RTC4)
  N(6)-carboxybiotinyl-L-lysyl-[protein] + acetyl-CoA = N(6)-biotinyl-L-lysyl-[protein] + malonyl-CoA [RHEA:54728]

Pathway: malonyl-CoA biosynthesis (lipid metabolism) in Acinetobacter shaoyimingii.
